UDP-N-acetyl-alpha-D-glucosamine biosynthesis in Parasphingopyxis lamellibrachiae

Class: Nucleotide-sugar biosynthesis. Proteins placed by automatic annotation (unreviewed entries).

Sub-pathway: UDP-N-acetyl-alpha-D-glucosamine from N-acetyl-alpha-D-glucosamine 1-phosphate
Step 1 of 1: UDP-N-acetylglucosamine diphosphorylase (EC 2.7.7.23); glucosamine-1-phosphate N-acetyltransferase (EC 2.3.1.157). Genes: glmU (DFR46_0117, A0A3D9FBD6)
  N-acetyl-alpha-D-glucosamine 1-phosphate + UTP + H(+) = UDP-N-acetyl-alpha-D-glucosamine + diphosphate [RHEA:13509]
  alpha-D-glucosamine 1-phosphate + acetyl-CoA = N-acetyl-alpha-D-glucosamine 1-phosphate + CoA + H(+) [RHEA:13725]
